KIF1C: predicted functional interactions
Reactome functional interaction network. Organism: Homo sapiens.

KIF1C has a predicted functional interaction (classifier score) with KIF1A (0.94), KIF1B (0.96).